# Glycoside Hydrolase family GH191

CAZy family.
Mechanism: Retaining (inferred) a
3D Structure Status: ( β / α ) 8 barrel
Note: Created after Roth et al. 2025 [PMID=40232846] who demonstrated the endo-a-1,4-galactosaminidase activity of the EnvGH191 protein from an environmental sample (100% identity to locus MFMH1_6712 in Myxococcus sp. MH1), solved its structure and also the structure of the homologous TmGH191 in Thermotoga maritima

Activities (name, then the residues and bonds around the reacting bond, then the reactant):
EC 3.2.1.-: poly-N-acetylgalactosamine endo-a-1,4-N-acetylgalactosaminidase aDGalpNAc 1,4 aDGalpNAc 1,4 aDGalpNAc 1,4 aDGalpNAc H2O
Characterized enzymes:
endo-α-1,4-N-acetylgalactosaminidase (EnvGH191; MFMH1_67120), EC 3.2.1.- - Myxococcus sp. MH1; GenBank BDT37043.1; PDB 9EP5